Organism: Gossypium arboreum
Source: PlantGSEA

Genes (2):
- Cotton_A_12675
- Cotton_A_28665

Set: UNKNOWN_FUNCTION_KINASE_PPC:4.3.2
PPC:4.3.2 Unknown Function Kinase
